Pathway: Bacterial chemotaxis - Tritonibacter mobilis
KEGG pathway rmb02030
Organism: Tritonibacter mobilis (Prokaryotes > Bacteria > Alphaproteobacteria > Tritonibacter)
The steps and any description are KEGG's general ones. This genome's genes are matched to them by orthology.
Class: Cellular Processes > Cell motility

Chemotaxis is the process by which cells sense chemical gradients in their environment and then move towards more favorable conditions. In chemotaxis, events at the receptors control autophosphorylation of the CheA histidine kinase, and the phosphohistidine is the substrate for the response regulator CheY, which catalyzes the transfer of the phosphoryl group to a conserved aspartate. The resulting CheY-P can interact with the switch mechanism in the motor. This interaction causes a change in behavior, such as in direction or speed of rotation of flagella.

Interactions and regulation (reference wiring, genes placed by orthology)
K529_020100 [cheA] activates K529_020085 [cheY]/K529_020105 [cheY] and K529_020120 [cheB] group (K529_020120 [cheB], K529_002075 [cheBR], K529_002725 [cheBR], K529_008240 [cheBR]) by phosphorylation.
K529_020120 [cheB] group activates and inhibits K529_001935 [mcp] group (K529_001935 [mcp], K529_002155 [mcp], K529_004180 [mcp], K529_006150 [mcp], K529_006650 [mcp], K529_007470 [mcp], K529_007980 [mcp], K529_008245 [mcp], K529_008465 [mcp], K529_009395 [mcp], K529_009435 [mcp], K529_011720 [mcp], K529_012815 [mcp], K529_013820 [mcp], K529_013945 [mcp], K529_014985 [mcp], K529_019770 [mcp], K529_020115 [mcp]) by demethylation.
K529_001935 [mcp] group activates the complex of K529_020095 [cheW] + K529_020100 [cheA].
K529_020085 [cheY]/K529_020105 [cheY] acts indirectly on the complex of K529_015020 [fliN] + K529_006050 [fliM] + K529_008335 [fliG].
The complex of K529_015020 [fliN] + K529_006050 [fliM] + K529_008335 [fliG] acts indirectly on the complex of K529_015050 [motA] + K529_014990 [motB].
K529_020125 [cheD] activates K529_001935 [mcp] group.
K529_020090 [cheR] group (K529_020090 [cheR], K529_002075 [cheBR], K529_002725 [cheBR], K529_008240 [cheBR]) activates and inhibits K529_001935 [mcp] group by methylation.
K529_015020 [fliN] inhibits K529_020085 [cheY]/K529_020105 [cheY] by dephosphorylation.
D-Ribose activates K529_016580 [rbsB] group (K529_016580 [rbsB], K529_018680 [rbsB], K529_021465 [rbsB], K529_021805 [rbsB]).
Dipeptide activates K529_021585 [dppA].

Genes
K529_001935: chemotaxis protein [K03406]
K529_002155: chemotaxis protein [K03406]
K529_004180: chemotaxis protein [K03406]
K529_006150: chemotaxis protein [K03406]
K529_006650: chemotaxis protein [K03406]
K529_007470: hypothetical protein [K03406]
K529_007980: chemotaxis protein [K03406]
K529_008245: chemotaxis protein [K03406]
K529_008465: chemotaxis protein [K03406]
K529_009395: chemotaxis protein [K03406]
K529_009435: chemotaxis protein [K03406]
K529_011720: chemotaxis protein [K03406]
K529_012815: chemotaxis protein [K03406]
K529_013820: methyl-accepting chemotaxis sensory transducer [K03406]
K529_013945: chemotaxis protein [K03406]
K529_014985: chemotaxis protein [K03406]
K529_019770: chemotaxis protein [K03406]
K529_020115: chemotaxis protein [K03406]
K529_016580: sugar ABC transporter substrate-binding protein [K10439]
K529_018680: LacI family transcriptional regulator [K10439]
K529_021465: sugar transporter [K10439]
K529_021805: sugar ABC transporter substrate-binding protein [K10439]
K529_021585: peptide ABC transporter substrate-binding protein [K12368]
K529_020100: chemotaxis protein CheA [K03407; EC 2.7.13.3]
K529_020095: chemotaxis protein CheW [K03408]
K529_020085: hypothetical protein [K03413]
K529_020105: two-component system response regulator [K03413]
K529_020120: chemotaxis protein [K03412; EC 3.1.1.61, 3.5.1.44]
K529_002075: chemotaxis protein CheR [K13924; EC 2.1.1.80, 3.1.1.61]
K529_002725: chemotaxis protein CheR [K13924; EC 2.1.1.80, 3.1.1.61]
K529_008240: ATPase [K13924; EC 2.1.1.80, 3.1.1.61]
K529_020125: chemotaxis protein CheD [K03411; EC 3.5.1.44]
K529_020090: chemotaxis protein [K00575; EC 2.1.1.80]
K529_008335: flagellar motor switch protein FliG [K02410]
K529_006050: hypothetical protein [K02416]
K529_015020: hypothetical protein [K02417]
K529_015050: flagellar motor stator protein MotA [K02556]
K529_014990: chemotaxis protein MotB [K02557]
